Organism: Paraoerskovia marina. Proteins placed by automatic annotation (unreviewed entries).

Sub-pathway: menaquinol from 1,4-dihydroxy-2-naphthoate
Step 1 of 2: 1,4-dihydroxy-2-naphthoate polyprenyltransferase (EC 2.5.1.74). Genes: menA (SAMN04489860_2526, A0A1H1VJG2)
  an all-trans-polyprenyl diphosphate + 1,4-dihydroxy-2-naphthoate + H(+) = a 2-demethylmenaquinol + CO2 + diphosphate [RHEA:26478]
Step 2 of 2: demethylmenaquinone methyltransferase (EC 2.1.1.163). Genes: menG (SAMN04489860_2516, A0A1H1VHY1)
  a 2-demethylmenaquinol + S-adenosyl-L-methionine = a menaquinol + S-adenosyl-L-homocysteine + H(+) [RHEA:42640]

Not placed at a step:
Member: o-succinylbenzoate synthase (EC 4.2.1.113). Genes: menC (SAMN04489860_2521, A0A1H1VIE6)
  (1R,6R)-6-hydroxy-2-succinyl-cyclohexa-2,4-diene-1-carboxylate = 2-succinylbenzoate + H2O [RHEA:10196]
Member: 2-succinyl-5-enolpyruvyl-6-hydroxy-3-cyclohexene-1-carboxylic-acid synthase (EC 2.2.1.9). Genes: menD (SAMN04489860_2520, A0A1H1VIW6)
  isochorismate + 2-oxoglutarate + H(+) = 5-enolpyruvoyl-6-hydroxy-2-succinyl-cyclohex-3-ene-1-carboxylate + CO2 [RHEA:25593]
Member: 1,4-dihydroxy-2-naphthoyl-CoA synthase (EC 4.1.3.36). Genes: menB (SAMN04489860_2524, A0A1H1VJZ7)
  2-succinylbenzoyl-CoA + H(+) = 1,4-dihydroxy-2-naphthoyl-CoA + H2O [RHEA:26562]

Pathway: menaquinone biosynthesis (quinol/quinone metabolism) in Paraoerskovia marina.
